Choline biosynthesis I

Organism: Triticum timopheevii subsp. timopheevii
Source: Plant Reactome R-TTI-1119556; GO: choline biosynthetic process (GO:0042425)

Inferred computationally, by protein orthology, from the curated rice pathway; names of forms and residue numbers follow that pathway's proteins.

Part of: Fatty acid and lipid metabolism

Steps in order:

Step 1: L-serine->ethanolamine+CO2
L-Ser => ETA + CO2
Compartment: cytosol
Catalysed by: Homologues of Serine decarboxylase, carboxy-lyase activity (EC 4.1.1)
Where:
  L-Ser = L-serine zwitterion
  ETA = ethanolaminium(1+)
  Homologues of Serine decarboxylase = any of Tritim_EIv0.3_0675910, Tritim_EIv0.3_0675970, Tritim_EIv0.3_0807370, Tritim_EIv0.3_0807220, Tritim_EIv0.3_0807270
Leads to: step 2

Step 2: ethanolamine+ATP->phosphoryl-ethanolamine+ADP
ETA + ATP => PETA + ADP
Compartment: cytosol
Catalysed by: Homologues of Ethanolamine kinase, ethanolamine kinase activity (EC 2.7.1.82)
Where:
  PETA = O-phosphoethanolamine
  Homologues of Ethanolamine kinase = any of Tritim_EIv0.3_0079900, Tritim_EIv0.3_0164310
Leads to: step 3

Step 3: phosphoryl-ethanolamine+SAM->N-methylethanolamine phosphate+SAH
PETA + AdoMet => N-methylethanolamine phosphate + AdoHcy
Compartment: cytosol
Where:
  AdoMet = S-adenosyl-L-methionine zwitterion
  AdoHcy = S-adenosyl-L-homocysteine zwitterion
Leads to: step 4

Step 4: N-methylethanolamine phosphate+SAM->N-dimethylethanolamine phosphate+SAH
N-methylethanolamine phosphate + AdoMet => N,N-dimethylethanolamine phosphate + AdoHcy
Compartment: cytosol
Catalysed by: Homologues of Phosphoethanolamine N-methyltransferase, phosphoethanolamine N-methyltransferase activity (EC 2.1.1.103)
Where:
  Homologues of Phosphoethanolamine N-methyltransferase = any of Tritim_EIv0.3_0082320, Tritim_EIv0.3_0167700
Leads to: step 5

Step 5: N-dimethylethanolamine phosphate+SAM->phosphoryl-choline+SAH
N,N-dimethylethanolamine phosphate + AdoMet => ChoP + AdoHcy
Compartment: cytosol
Where:
  ChoP = phosphocholine

Members (9): Tritim_EIv0.3_0079900, Tritim_EIv0.3_0082320, Tritim_EIv0.3_0164310, Tritim_EIv0.3_0167700, Tritim_EIv0.3_0675910, Tritim_EIv0.3_0675970, Tritim_EIv0.3_0807220, Tritim_EIv0.3_0807270, Tritim_EIv0.3_0807370